A KEGG organism pathway
Organism: Companilactobacillus crustorum (Prokaryotes > Bacteria > Bacilli > Companilactobacillus)
Genes are placed on KEGG's reference pathway by orthology. The organism may not use every step.

Reactions:
* Phosphatidate => CDP-diacylglycerol. CTP + Phosphatidate <=> Diphosphate + CDP-diacylglycerol (R01799, EC 2.7.7.41). Catalysed by phosphatidate cytidylyltransferase: BI355_0895.
* 1,2-Diacyl-sn-glycerol => Phosphatidate. ATP + 1,2-Diacyl-sn-glycerol <=> ADP + Phosphatidate (R02240, EC 2.7.1.107). Catalysed by diacylglycerol kinase (ATP): BI355_1715.
* sn-Glycero-3-phosphocholine => sn-Glycerol 3-phosphate + Choline. sn-Glycero-3-phosphocholine + H2O <=> Choline + sn-Glycerol 3-phosphate (R01030, EC 3.1.4.46). Catalysed by glycerophosphoryl diester phosphodiesterase: BI355_0236, BI355_0578, BI355_0653.
* 1-Acyl-sn-glycerol 3-phosphate => Phosphatidate. Phosphatidate + CoA <=> 1-Acyl-sn-glycerol 3-phosphate + Acyl-CoA (R02241, EC 2.3.1.51). Catalysed by 1-acyl-sn-glycerol-3-phosphate acyltransferase: BI355_0887.
* sn-Glycerol 3-phosphate <=> Glycerone phosphate. sn-Glycerol 3-phosphate + Oxygen <=> Glycerone phosphate + Hydrogen peroxide (R00846, EC 1.1.3.21). Catalysed by alpha-glycerophosphate oxidase: BI355_0112.
* sn-Glycerol 3-phosphate <=> Glycerone phosphate. sn-Glycerol 3-phosphate + FAD <=> Glycerone phosphate + FADH2 (R00848, EC 1.1.5.3). Catalysed by glycerol-3-phosphate dehydrogenase: BI355_0364.
* sn-Glycerol 3-phosphate => 1-Acyl-sn-glycerol 3-phosphate. Acyl phosphate + sn-Glycerol 3-phosphate <=> 1-Acyl-sn-glycerol 3-phosphate + Orthophosphate (R12241, EC 2.3.1.275). Catalysed by acyl phosphate:glycerol-3-phosphate acyltransferase: BI355_1100.
* sn-Glycero-3-phosphoethanolamine => Ethanolamine + sn-Glycerol 3-phosphate. sn-Glycero-3-phosphoethanolamine + H2O <=> Ethanolamine + sn-Glycerol 3-phosphate (R01470, EC 3.1.4.46). Catalysed by glycerophosphoryl diester phosphodiesterase: BI355_0236, BI355_0578, BI355_0653.
* CDP-diacylglycerol => Phosphatidylglycerophosphate. CDP-diacylglycerol + sn-Glycerol 3-phosphate <=> CMP + Phosphatidylglycerophosphate (R01801, EC 2.7.8.5). Catalysed by CDP-diacylglycerol---glycerol-3-phosphate 3-phosphatidyltransferase: BI355_1554.
* Phosphatidylglycerophosphate => Phosphatidylglycerol. Phosphatidylglycerophosphate + H2O <=> Phosphatidylglycerol + Orthophosphate (R02029, EC 3.1.3.27). Catalysed by phosphatidylglycerophosphatase: BI355_0783.
* Phosphatidylglycerol => Cardiolipin. 2 Phosphatidylglycerol <=> Cardiolipin + Glycerol (R07390, EC 2.7.8.-). Catalysed by cardiolipin synthase A/B: BI355_0215.

The pathway described above: Glycerophospholipid metabolism - Companilactobacillus crustorum
KEGG pathway lct00564
Class: Metabolism > Lipid metabolism
